D-glycero-D-manno-heptose 7-phosphate biosynthesis in Pollutimonas bauzanensis

Class: Carbohydrate biosynthesis. Proteins placed by automatic annotation (unreviewed entries).

Sub-pathway: D-glycero-alpha-D-manno-heptose 7-phosphate and D-glycero-beta-D-manno-heptose 7-phosphate from sedoheptulose 7-phosphate
Step 1 of 1: D-sedoheptulose-7-phosphate isomerase (EC 5.3.1.28). Genes: gmhA (SAMN04488135_102536, A0A1M5RD83)
  2 D-sedoheptulose 7-phosphate = D-glycero-alpha-D-manno-heptose 7-phosphate + D-glycero-beta-D-manno-heptose 7-phosphate [RHEA:27489]
